Organism: Phocaeicola sartorii. Proteins placed by automatic annotation (unreviewed entries).

Sub-pathway: L-glutamate 5-semialdehyde from L-glutamate
Step 1 of 2: glutamate 5-kinase (EC 2.7.2.11). Genes: proB (C802_00976, R9ICA0)
  L-glutamate + ATP = L-glutamyl 5-phosphate + ADP [RHEA:14877]
Step 2 of 2: glutamate-5-semialdehyde dehydrogenase (EC 1.2.1.41). Genes: proA (C802_00977, R9IBU1)
  L-glutamate 5-semialdehyde + phosphate + NADP(+) = L-glutamyl 5-phosphate + NADPH + H(+) [RHEA:19541]

Sub-pathway: L-proline from L-glutamate 5-semialdehyde
Step 1 of 1: pyrroline-5-carboxylate reductase (EC 1.5.1.2). Genes: proC (C802_00947, R9IBR7)
  L-proline + NAD(+) = (S)-1-pyrroline-5-carboxylate + NADH + 2 H(+) [RHEA:14105]
  L-proline + NADP(+) = (S)-1-pyrroline-5-carboxylate + NADPH + 2 H(+) [RHEA:14109]

Pathway: L-proline biosynthesis (amino-acid biosynthesis) in Phocaeicola sartorii.
